A KEGG organism pathway
Organism: Mycolicibacterium monacense (Prokaryotes > Bacteria > Actinomycetota > Mycolicibacterium)
The steps and any description are KEGG's general ones. This genome's genes are matched to them by orthology.

[Reactions]
Ubiquinone + NADH + H+ => Ubiquinol + NAD+. Ubiquinone + NADH + H+ + 4 H+ <=> Ubiquinol + NAD+ + 4 H+ (R11945, EC 7.1.1.2). Catalysed by NADH-quinone oxidoreductase subunit A: EWR22_08035; NADH-quinone oxidoreductase subunit B: EWR22_08030; NADH-quinone oxidoreductase subunit C: EWR22_08025.

[Compounds on the reference map, across all species]
H2O; ATP; NAD+; NADH; Oxygen; ADP; Orthophosphate; Diphosphate; Succinate; H+; Fumarate; Triphosphate

Name of this pathway: Oxidative phosphorylation - Mycolicibacterium monacense
KEGG pathway mmon00190
Class: Metabolism > Energy metabolism

[Modules complete in this genome]
Succinate dehydrogenase, prokaryotes (M00149)
Cytochrome bc1 complex respiratory unit (M00151)
Cytochrome c oxidase, prokaryotes (M00155)
F-type ATPase, prokaryotes and chloroplasts (M00157)
